Carbohydrate-active enzymes of one genome, by CAZy family (locus or protein name [GenBank protein]).
Glycoside Hydrolases (GH) in 1 proteins; GlycosylTransferases (GT) in 5 proteins; Carbohydrate Esterases (CE) in 1 proteins

GHnc (1): FRT63_01870 [QEC99832.1]
GT2 (1): FRT63_02095 [QEC99869.1]
GT4 (1): FRT63_02980 [QED00003.1]
GT28 (1): FRT63_01565 (MurG) [QEC99782.1]
GT119 (2): FRT63_05425 (RodA) [QED00396.1]; FRT63_01935 [QEC99842.1]
CE4 (1): FRT63_03515 [QED00094.1]

Name of this entry: Wolbachia pipientis wMel_I23.